Galactose metabolism in Cricetibacter osteomyelitidis

Class: Carbohydrate metabolism. Proteins placed by automatic annotation (unreviewed entries).

Member: galactokinase (EC 2.7.1.6). Genes: galK (EDC44_12117, A0A4R2SXD5)
  alpha-D-galactose + ATP = alpha-D-galactose 1-phosphate + ADP + H(+) [RHEA:13553]
Member: UDP-glucose--hexose-1-phosphate uridylyltransferase (EC 2.7.7.12). Genes: EDC44_12118 (A0A4R2SSJ0)
  alpha-D-galactose 1-phosphate + UDP-alpha-D-glucose = alpha-D-glucose 1-phosphate + UDP-alpha-D-galactose [RHEA:13989]
Member: UDP-glucose 4-epimerase (EC 5.1.3.2). Genes: EDC44_10987 (A0A4R2TKK2)
  UDP-alpha-D-glucose = UDP-alpha-D-galactose [RHEA:22168]
